Murein Biosynthesis in Helicobacter felis ATCC 49179
Subsystem of EMBL GEMs Helicobacter felis ATCC 49179, a genome-scale metabolic model of Helicobacter felis ATCC 49179. It holds 3 reactions and 2 genes.
The model file names no subsystems; reactions are grouped by the subsystem or pathway that their identifiers have in BiGG, VMH, KEGG or MetaCyc, so a group may be only a fragment of its pathway.

- 2 Undecaprenyl-diphospho-N-acetylmuramoyl-(N-acetylglucosamine)-L-ala-D-glu-meso-2,6-diaminopimeloyl-D-ala-D-ala [cytosol] -> 2 H+ [cytosol] + 2 Undecaprenyl diphosphate [cytosol] + Two linked disacharide pentapeptide murein units (uncrosslinked, middle of chain) [periplasm]. Murein polymerizing transglycosylase, encoded by HFELIS_RS03690.
- Two linked disacharide pentapeptide murein units (uncrosslinked, middle of chain) -> D-Alanyl-D-alanine + Two disacharide linked murein units, pentapeptide corsslinked tripeptide (A2pm->A2pm) (middle of chain) in the periplasm. Murein crosslinking transpeptidase 1B:(A2pm->A2pm) (periplasm), encoded by mrdA.
- H2O + Two disacharide linked murein units, pentapeptide corsslinked tripeptide (A2pm->A2pm) (middle of chain) -> D-Alanyl-D-alanine + Two disacharide linked murein units, tripeptide crosslinked tripeptide (A2pm->A2pm) (middle of chain) in the periplasm. Murein L,D-carboxypeptidase (murein5px3p) (periplasm) (EC 3.4.17.13), no gene assigned.